Glycosylphosphatidylinositol-anchor biosynthesis in Drechslerella stenobrocha 248

Class: Glycolipid biosynthesis. Proteins placed by automatic annotation (unreviewed entries).

Other members. Genes: DRE_07328 (W7HL86), DRE_04427 (W7HQ27), DRE_03550 (W7HSW7), DRE_04111 (W7HTE1), DRE_07199 (W7HVR0), DRE_02380 (W7HVR2), DRE_02390 (W7HVS4), DRE_01768 (W7HWL8), DRE_04696 (W7I0U4), DRE_03312 (W7I4V0), DRE_06194 (W7I7V8), DRE_06093 (W7I876)
